MLOC_12223 targets
Hordeum vulgare, PlantRegMap

Method: promoter scan with the factor's binding motif, no further support

Genes with the motif in their promoter (2244):
EPlHVUG00000000100, EPlHVUG00000000206, EPlHVUG00000000212, EPlHVUG00000000438, EPlHVUG00000000488, EPlHVUG00000000593, EPlHVUG00000001201, EPlHVUG00000001463, EPlHVUG00000001545, MLOC_10003, MLOC_10012, MLOC_10067, MLOC_10117, MLOC_10119, MLOC_10168, MLOC_10177, MLOC_10199, MLOC_10207, MLOC_10214, MLOC_10346, MLOC_10361, MLOC_10411, MLOC_10481, MLOC_10539, MLOC_10541,
MLOC_10585, MLOC_10607, MLOC_1061, MLOC_10610, MLOC_10647, MLOC_10651, MLOC_10699, MLOC_10702, MLOC_10710, MLOC_1077, MLOC_10780, MLOC_10789, MLOC_10888, MLOC_10905, MLOC_10907, MLOC_10911, MLOC_10922, MLOC_10926, MLOC_1104, MLOC_11043, MLOC_11115, MLOC_11125, MLOC_11130, MLOC_11199, MLOC_11207,
MLOC_11234, MLOC_11336, MLOC_11457, MLOC_1154, MLOC_11548, MLOC_11550, MLOC_11591, MLOC_11659, MLOC_11705, MLOC_11707, MLOC_11730, MLOC_11734, MLOC_11743, MLOC_11744, MLOC_11755, MLOC_11779, MLOC_11785, MLOC_11786, MLOC_1181, MLOC_11841, MLOC_11846, MLOC_11874, MLOC_11884, MLOC_11893, MLOC_11897,
MLOC_11900, MLOC_11918, MLOC_11974, MLOC_12048, MLOC_12052, MLOC_12064, MLOC_12066, MLOC_12106, MLOC_12108, MLOC_12143, MLOC_12146, MLOC_12194, MLOC_12202, MLOC_12203, MLOC_1224, MLOC_12242, MLOC_12286, MLOC_12333, MLOC_12395, MLOC_12432, MLOC_12470, MLOC_12495, MLOC_12524, MLOC_12526, MLOC_12529,
MLOC_12542, MLOC_12634, MLOC_12654, MLOC_12680, MLOC_12685, MLOC_12688, MLOC_12781, MLOC_12790, MLOC_12796, MLOC_12949, MLOC_13009, MLOC_13014, MLOC_13015, MLOC_13054, MLOC_13069, MLOC_13115, MLOC_13137, MLOC_13152, MLOC_13165, MLOC_13170, MLOC_13186, MLOC_13207, MLOC_13218, MLOC_13225, MLOC_13255,
MLOC_13277, MLOC_13317, MLOC_13347, MLOC_13368, MLOC_13370, MLOC_13376, MLOC_13385, MLOC_13410, MLOC_13411, MLOC_13413, MLOC_13446, MLOC_13456, MLOC_13481, MLOC_13505, MLOC_13506, MLOC_13642, MLOC_13656, MLOC_13679, MLOC_13704, MLOC_13723, MLOC_13752, MLOC_13831, MLOC_13886, MLOC_13936, MLOC_13943,
MLOC_13960, MLOC_1397, MLOC_13995, MLOC_14042, MLOC_14161, MLOC_14162, MLOC_14207, MLOC_14209, MLOC_14272, MLOC_14289, MLOC_14325, MLOC_14352, MLOC_14407, MLOC_1442, MLOC_14423, MLOC_14476, MLOC_14485, MLOC_14489, MLOC_14589, MLOC_14590, MLOC_14596, MLOC_14744, MLOC_14747, MLOC_14775, MLOC_14832,
MLOC_14954, MLOC_15055, MLOC_15067, MLOC_1509, MLOC_15148, MLOC_15152, MLOC_15155, MLOC_15161, MLOC_15187, MLOC_15243, MLOC_15266, MLOC_15276, MLOC_15316, MLOC_15369, MLOC_15377, MLOC_15392, MLOC_15462, MLOC_15467, MLOC_15470, MLOC_15570, MLOC_15574, MLOC_15579, MLOC_15595, MLOC_15633, MLOC_15655,
MLOC_15708, MLOC_15713, MLOC_15884, MLOC_15900, MLOC_15937, MLOC_15962, MLOC_16007, MLOC_16010, MLOC_16145, MLOC_16185, MLOC_16223, MLOC_16241, MLOC_16246, MLOC_16273, MLOC_16280, MLOC_16387, MLOC_16392, MLOC_16422, MLOC_16471, MLOC_16511, MLOC_16514, MLOC_16724, MLOC_1673, MLOC_16803, MLOC_16818,
MLOC_16821, MLOC_16842, MLOC_16846, MLOC_16862, MLOC_16889, MLOC_16945, MLOC_16955, MLOC_17010, MLOC_17012, MLOC_1705, MLOC_17069, MLOC_17139, MLOC_17150, MLOC_17157, MLOC_17206, MLOC_17210, MLOC_17211, MLOC_17236, MLOC_17301, MLOC_17320, MLOC_17327, MLOC_17342, MLOC_17363, MLOC_17399, MLOC_17409,
MLOC_17414, MLOC_17450, MLOC_17470, MLOC_17509, MLOC_17517, MLOC_17542, MLOC_17564, MLOC_17595, MLOC_17615, MLOC_17646, MLOC_17651, MLOC_17658, MLOC_17678, MLOC_17684, MLOC_17720, MLOC_17760, MLOC_17775, MLOC_17787, MLOC_17791, MLOC_17803, MLOC_17816, MLOC_17849, MLOC_17853, MLOC_17860, MLOC_17932,
MLOC_17982, MLOC_18027, MLOC_18035, MLOC_18038, MLOC_18056, MLOC_18092, MLOC_18109, MLOC_18121, MLOC_18160, MLOC_18182, MLOC_18188, MLOC_18196, MLOC_18223, MLOC_18231, MLOC_18257, MLOC_18267, MLOC_18280, MLOC_18305, MLOC_18340, MLOC_18343, MLOC_18401, MLOC_18441, MLOC_18515, MLOC_18525, MLOC_18560,
MLOC_18586, MLOC_18632, MLOC_18750, MLOC_18813, MLOC_18821, MLOC_18924, MLOC_18940, MLOC_18966, MLOC_19, MLOC_19005, MLOC_19040, MLOC_19043, MLOC_19141, MLOC_19158, MLOC_19228, MLOC_19285, MLOC_19335, MLOC_19369, MLOC_19374, MLOC_19387, MLOC_19422, MLOC_19452, MLOC_1947, MLOC_19501, MLOC_19527,
MLOC_19546, MLOC_19663, MLOC_19666, MLOC_19715, MLOC_1974, MLOC_19806, MLOC_19824, MLOC_19825, MLOC_19908, MLOC_19974, MLOC_20005, MLOC_20070, MLOC_20083, MLOC_20113, MLOC_20249, MLOC_20286, MLOC_20442, MLOC_20443, MLOC_20479, MLOC_20525, MLOC_20538, MLOC_20588, MLOC_20627, MLOC_20687, MLOC_20697,
MLOC_20698, MLOC_2082, MLOC_20891, MLOC_209, MLOC_20951, MLOC_20961, MLOC_21032, MLOC_21127, MLOC_21153, MLOC_21205, MLOC_21291, MLOC_21297, MLOC_21359, MLOC_2142, MLOC_21432, MLOC_21442, MLOC_21451, MLOC_21459, MLOC_21535, MLOC_21553, MLOC_21561, MLOC_21593, MLOC_21604, MLOC_21615, MLOC_21622,
MLOC_2164, MLOC_21677, MLOC_21680, MLOC_21715, MLOC_2183, MLOC_21933, MLOC_21948, MLOC_21982, MLOC_22037, MLOC_2208, MLOC_22101, MLOC_22146, MLOC_22256, MLOC_22296, MLOC_22363, MLOC_22377, MLOC_22410, MLOC_22441, MLOC_22506, MLOC_22581, MLOC_22593, MLOC_22594, MLOC_22595, MLOC_22683, MLOC_22730,
MLOC_22815, MLOC_23008, MLOC_2308, MLOC_23088, MLOC_23109, MLOC_23156, MLOC_23189, MLOC_23199, MLOC_23200, MLOC_23394, MLOC_23439, MLOC_23451, MLOC_2356, MLOC_23578, MLOC_23728, MLOC_23809, MLOC_23832, MLOC_23836, MLOC_23900, MLOC_24056, MLOC_24130, MLOC_24191, MLOC_2422, MLOC_24252, MLOC_24314,
MLOC_24342, MLOC_24542, MLOC_24560, MLOC_24657, MLOC_24700, MLOC_24846, MLOC_24962, MLOC_25023, MLOC_25126, MLOC_25150, MLOC_25304, MLOC_25342, MLOC_256, MLOC_25706, MLOC_25825, MLOC_25846, MLOC_25856, MLOC_25879, MLOC_25906, MLOC_2603, MLOC_26085, MLOC_26110, MLOC_2612, MLOC_26140, MLOC_26190,
MLOC_26313, MLOC_26357, MLOC_26365, MLOC_26380, MLOC_26407, MLOC_26492, MLOC_26534, MLOC_26654, MLOC_26813, MLOC_2683, MLOC_26937, MLOC_26949, MLOC_2695, MLOC_27154, MLOC_27175, MLOC_2722, MLOC_27257, MLOC_27322, MLOC_2737, MLOC_27851, MLOC_2787, MLOC_27932, MLOC_27993, MLOC_280, MLOC_2815,
MLOC_28186, MLOC_28203, MLOC_28331, MLOC_28345, MLOC_28437, MLOC_2856, MLOC_286, MLOC_28718, MLOC_288, MLOC_28892, MLOC_289, MLOC_29012, MLOC_29097, MLOC_29311, MLOC_29361, MLOC_29559, MLOC_29663, MLOC_29888, MLOC_29964, MLOC_29995, MLOC_30000, MLOC_30043, MLOC_30071, MLOC_30080, MLOC_30121,
MLOC_30192, MLOC_30215, MLOC_30235, MLOC_3046, MLOC_30581, MLOC_30747, MLOC_30839, MLOC_30847, MLOC_31032, MLOC_31098, MLOC_31106, MLOC_3113, MLOC_312, MLOC_3122, MLOC_31223, MLOC_31285, MLOC_31328, MLOC_31445, MLOC_3146, MLOC_31460, MLOC_31529, MLOC_31603, MLOC_31709, MLOC_31721, MLOC_31759,
MLOC_31807, MLOC_31822, MLOC_31848, MLOC_31941, MLOC_31965, MLOC_31991, MLOC_32073, MLOC_32119, MLOC_32427, MLOC_32433, MLOC_32501, MLOC_32522, MLOC_32526, MLOC_326, MLOC_32607, MLOC_32662, MLOC_32696, MLOC_32710, MLOC_32718, MLOC_32821, MLOC_3288, MLOC_32946, MLOC_32991, MLOC_33069, MLOC_33178,
MLOC_33388, MLOC_33401, MLOC_33482, MLOC_33498, MLOC_3355, MLOC_33598, MLOC_3374, MLOC_33780, MLOC_33781, MLOC_33787, MLOC_33910, MLOC_34020, MLOC_34047, MLOC_34300, MLOC_34307, MLOC_34316, MLOC_34332, MLOC_34336, MLOC_34347, MLOC_34453, MLOC_34460, MLOC_34487, MLOC_3449, MLOC_34499, MLOC_34522,
MLOC_34590, MLOC_34594, MLOC_34643, MLOC_34656, MLOC_34693, MLOC_34719, MLOC_34735, MLOC_34772, MLOC_34812, MLOC_34862, MLOC_34875, MLOC_34889, MLOC_34919, MLOC_34939, MLOC_34982, MLOC_35010, MLOC_3525, MLOC_3533, MLOC_35469, MLOC_35578, MLOC_35580, MLOC_35628, MLOC_35785, MLOC_35890, MLOC_35934,
MLOC_35946, MLOC_36131, MLOC_3617, MLOC_36299, MLOC_36302, MLOC_36331, MLOC_36335, MLOC_36354, MLOC_36382, MLOC_36385, MLOC_36395, MLOC_36403, MLOC_36415, MLOC_36475, MLOC_36532, MLOC_36572, MLOC_36594, MLOC_3661, MLOC_36617, MLOC_36621, MLOC_36631, MLOC_36637, MLOC_36688, MLOC_36726, MLOC_36734,
MLOC_36786, MLOC_36811, MLOC_36826, MLOC_36847, MLOC_36873, MLOC_36879, MLOC_36880, MLOC_36900, MLOC_36928, MLOC_36930, MLOC_36989, MLOC_37014, MLOC_37018, MLOC_37025, MLOC_37030, MLOC_37042, MLOC_37060, MLOC_37070, MLOC_37090, MLOC_37104, MLOC_37108, MLOC_37150, MLOC_3718, MLOC_3720, MLOC_37204,
MLOC_37227, MLOC_37244, MLOC_37255, MLOC_37257, MLOC_37268, MLOC_37274, MLOC_37297, MLOC_37329, MLOC_37338, MLOC_37353, MLOC_37400, MLOC_37402, MLOC_37419, MLOC_37433, MLOC_37437, MLOC_37459, MLOC_37479, MLOC_37491, MLOC_37508, MLOC_37532, MLOC_37547, MLOC_37550, MLOC_37551, MLOC_37559, MLOC_37603,
MLOC_37629, MLOC_3766, MLOC_37680, MLOC_37687, MLOC_37695, MLOC_3773, MLOC_37733, MLOC_37741, MLOC_37745, MLOC_37761, MLOC_37762, MLOC_37763, MLOC_37791, MLOC_37884, MLOC_3792, MLOC_37925, MLOC_37941, MLOC_37998, MLOC_3802, MLOC_38058, MLOC_38104, MLOC_38133, MLOC_38164, MLOC_38170, MLOC_38205,
MLOC_38213, MLOC_38231, MLOC_38237, MLOC_38269, MLOC_38276, MLOC_38278, MLOC_38318, MLOC_38345, MLOC_38405, MLOC_38451, MLOC_38467, MLOC_3849, MLOC_38507, MLOC_38514, MLOC_38538, MLOC_3855, MLOC_38560, MLOC_38561, MLOC_38567, MLOC_38572, MLOC_38578, MLOC_38607, MLOC_38613, MLOC_38649, MLOC_38703,
MLOC_38740, MLOC_38764, MLOC_38768, MLOC_38808, MLOC_38832, MLOC_3886, MLOC_38909, MLOC_38951, MLOC_38958, MLOC_39000, MLOC_39041, MLOC_39048, MLOC_39076, MLOC_39161, MLOC_39179, MLOC_39202, MLOC_39205, MLOC_39217, MLOC_3926, MLOC_3932, MLOC_39386, MLOC_3954, MLOC_39601, MLOC_39638, MLOC_39656,
MLOC_3970, MLOC_39772, MLOC_39787, MLOC_39795, MLOC_3981, MLOC_3983, MLOC_39859, MLOC_39890, MLOC_39907, MLOC_39917, MLOC_39918, MLOC_3994, MLOC_39968, MLOC_39992, MLOC_40020, MLOC_40029, MLOC_40112, MLOC_40159, MLOC_4021, MLOC_40219, MLOC_40261, MLOC_40279, MLOC_40308, MLOC_40346, MLOC_40585,
MLOC_4063, MLOC_4076, MLOC_4078, MLOC_40899, MLOC_40902, MLOC_40906, MLOC_4107, MLOC_41147, MLOC_4115, MLOC_4116, MLOC_41186, MLOC_41281, MLOC_41316, MLOC_41396, MLOC_41497, MLOC_41525, MLOC_41589, MLOC_41593, MLOC_41731, MLOC_41819, MLOC_4183, MLOC_4189, MLOC_4196, MLOC_42238, MLOC_42314,
MLOC_4235, MLOC_42425, MLOC_42499, MLOC_42539, MLOC_4257, MLOC_42598, MLOC_42631, MLOC_4276, MLOC_42949, MLOC_42952, MLOC_42956, MLOC_43039, MLOC_43042, MLOC_43107, MLOC_43163, MLOC_43168, MLOC_43207, MLOC_43263, MLOC_43290, MLOC_4330, MLOC_43339, MLOC_43405, MLOC_43430, MLOC_43558, MLOC_43627,
MLOC_43665, MLOC_43675, MLOC_43709, MLOC_43729, MLOC_4373, MLOC_43798, MLOC_43822, MLOC_43830, MLOC_43850, MLOC_4386, MLOC_43893, MLOC_439, MLOC_43909, MLOC_43918, MLOC_43945, MLOC_4400, MLOC_44024, MLOC_44042, MLOC_44046, MLOC_44053, MLOC_44072, MLOC_44121, MLOC_44133, MLOC_44159, MLOC_44207,
MLOC_4421, MLOC_44213, MLOC_44214, MLOC_44215, MLOC_44229, MLOC_44276, MLOC_44285, MLOC_44326, MLOC_44336, MLOC_44370, MLOC_44376, MLOC_44385, MLOC_44386, MLOC_44419, MLOC_44423, MLOC_44488, MLOC_44509, MLOC_4452, MLOC_44528, MLOC_4453, MLOC_44567, MLOC_44581, MLOC_44617, MLOC_44641, MLOC_44656,
MLOC_44675, MLOC_4469, MLOC_44697, MLOC_44708, MLOC_44724, MLOC_44742, MLOC_44743, MLOC_44760, MLOC_44777, MLOC_44830, MLOC_4492, MLOC_44956, MLOC_44993, MLOC_45051, MLOC_45088, MLOC_4509, MLOC_4510, MLOC_45120, MLOC_45165, MLOC_45261, MLOC_4528, MLOC_45296, MLOC_4530, MLOC_45400, MLOC_45419,
MLOC_45441, MLOC_4551, MLOC_4554, MLOC_45552, MLOC_4557, MLOC_45635, MLOC_45673, MLOC_45679, MLOC_45717, MLOC_45727, MLOC_46004, MLOC_46014, MLOC_46173, MLOC_46307, MLOC_46506, MLOC_4665, MLOC_4670, MLOC_4672, MLOC_4680, MLOC_47027, MLOC_47051, MLOC_47103, MLOC_4724, MLOC_47248, MLOC_4725,
MLOC_47307, MLOC_47469, MLOC_47475, MLOC_47504, MLOC_47512, MLOC_4763, MLOC_47751, MLOC_47802, MLOC_4783, MLOC_4787, MLOC_47898, MLOC_4801, MLOC_48049, MLOC_48209, MLOC_48234, MLOC_48255, MLOC_48282, MLOC_4832, MLOC_48354, MLOC_48388, MLOC_4839, MLOC_48423, MLOC_48629, MLOC_48756, MLOC_4876,
MLOC_48995, MLOC_49087, MLOC_49121, MLOC_49166, MLOC_49217, MLOC_49311, MLOC_49355, MLOC_4937, MLOC_49486, MLOC_49567, MLOC_49593, MLOC_497, MLOC_49707, MLOC_49737, MLOC_49787, MLOC_49822, MLOC_49966, MLOC_50110, MLOC_50205, MLOC_50290, MLOC_50311, MLOC_5034, MLOC_50364, MLOC_50536, MLOC_5069,
MLOC_50745, MLOC_50786, MLOC_50842, MLOC_50844, MLOC_50847, MLOC_50878, MLOC_50917, MLOC_50963, MLOC_50968, MLOC_50980, MLOC_51002, MLOC_51005, MLOC_51009, MLOC_51011, MLOC_51066, MLOC_51084, MLOC_51087, MLOC_51093, MLOC_51094, MLOC_51122, MLOC_51142, MLOC_51144, MLOC_51160, MLOC_51164, MLOC_5121,
MLOC_51224, MLOC_51239, MLOC_5124, MLOC_51254, MLOC_51278, MLOC_5128, MLOC_51296, MLOC_51298, MLOC_51302, MLOC_5133, MLOC_51334, MLOC_51344, MLOC_51375, MLOC_51377, MLOC_51422, MLOC_51450, MLOC_51487, MLOC_51499, MLOC_5154, MLOC_51581, MLOC_51588, MLOC_51599, MLOC_51625, MLOC_51655, MLOC_51656,
MLOC_51708, MLOC_51747, MLOC_5178, MLOC_51825, MLOC_51878, MLOC_51885, MLOC_51948, MLOC_51973, MLOC_52024, MLOC_52070, MLOC_52075, MLOC_52077, MLOC_5212, MLOC_52133, MLOC_52166, MLOC_5218, MLOC_52235, MLOC_52290, MLOC_52313, MLOC_52335, MLOC_52338, MLOC_52356, MLOC_52418, MLOC_52429, MLOC_52432,
MLOC_52462, MLOC_52503, MLOC_52578, MLOC_52579, MLOC_52643, MLOC_52657, MLOC_52666, MLOC_52708, MLOC_52788, MLOC_52865, MLOC_52904, MLOC_52926, MLOC_52944, MLOC_52949, MLOC_53022, MLOC_53027, MLOC_53186, MLOC_53202, MLOC_53232, MLOC_53234, MLOC_5324, MLOC_53247, MLOC_53253, MLOC_53283, MLOC_53324,
MLOC_53476, MLOC_53507, MLOC_53531, MLOC_53533, MLOC_53544, MLOC_53546, MLOC_53562, MLOC_53566, MLOC_53578, MLOC_53679, MLOC_53690, MLOC_53728, MLOC_53764, MLOC_53767, MLOC_53826, MLOC_53837, MLOC_53854, MLOC_53868, MLOC_53880, MLOC_53881, MLOC_5389, MLOC_53917, MLOC_53950, MLOC_53979, MLOC_54014,
MLOC_54024, MLOC_5403, MLOC_54032, MLOC_54034, MLOC_54055, MLOC_54115, MLOC_54122, MLOC_54134, MLOC_54145, MLOC_54166, MLOC_54177, MLOC_542, MLOC_5421, MLOC_54247, MLOC_54279, MLOC_54283, MLOC_54297, MLOC_54306, MLOC_54308, MLOC_54361, MLOC_54362, MLOC_54383, MLOC_54392, MLOC_5441, MLOC_5444,
MLOC_54466, MLOC_54468, MLOC_5449, MLOC_54507, MLOC_54560, MLOC_54588, MLOC_54606, MLOC_54626, MLOC_54630, MLOC_54675, MLOC_54700, MLOC_54701, MLOC_54705, MLOC_54750, MLOC_54778, MLOC_54785, MLOC_54787, MLOC_54795, MLOC_54796, MLOC_54853, MLOC_54856, MLOC_54858, MLOC_54885, MLOC_54912, MLOC_54925,
MLOC_54929, MLOC_54935, MLOC_54952, MLOC_54993, MLOC_55001, MLOC_55009, MLOC_55027, MLOC_55033, MLOC_55039, MLOC_5504, MLOC_55078, MLOC_55105, MLOC_55120, MLOC_55123, MLOC_55140, MLOC_55150, MLOC_55154, MLOC_55155, MLOC_55160, MLOC_55175, MLOC_55208, MLOC_55210, MLOC_55261, MLOC_55283, MLOC_55324,
MLOC_55336, MLOC_55341, MLOC_55385, MLOC_5540, MLOC_55406, MLOC_55416, MLOC_55427, MLOC_55429, MLOC_55435, MLOC_55457, MLOC_5547, MLOC_55495, MLOC_55502, MLOC_55569, MLOC_55590, MLOC_556, MLOC_55612, MLOC_55623, MLOC_55660, MLOC_55720, MLOC_55733, MLOC_55748, MLOC_55791, MLOC_55801, MLOC_55828,
MLOC_55839, MLOC_55867, MLOC_55870, MLOC_55875, MLOC_55886, MLOC_55890, MLOC_55896, MLOC_55912, MLOC_55926, MLOC_55928, MLOC_55933, MLOC_55942, MLOC_55949, MLOC_55964, MLOC_55987, MLOC_56020, MLOC_56106, MLOC_56112, MLOC_56151, MLOC_56164, MLOC_56165, MLOC_56169, MLOC_56196, MLOC_56248, MLOC_56258,
MLOC_56271, MLOC_56289, MLOC_56339, MLOC_56342, MLOC_56361, MLOC_56373, MLOC_56387, MLOC_56398, MLOC_56414, MLOC_56421, MLOC_56460, MLOC_56480, MLOC_56497, MLOC_56507, MLOC_56521, MLOC_56524, MLOC_56584, MLOC_56595, MLOC_56597, MLOC_56611, MLOC_56621, MLOC_56627, MLOC_56633, MLOC_56652, MLOC_56711,
MLOC_56743, MLOC_56769, MLOC_56775, MLOC_56817, MLOC_56862, MLOC_56874, MLOC_56904, MLOC_56912, MLOC_56945, MLOC_56999, MLOC_57066, MLOC_571, MLOC_57114, MLOC_57143, MLOC_57148, MLOC_57149, MLOC_57152, MLOC_57153, MLOC_57199, MLOC_57243, MLOC_5726, MLOC_57261, MLOC_57266, MLOC_57306, MLOC_57388,
MLOC_57389, MLOC_5739, MLOC_57411, MLOC_5743, MLOC_57521, MLOC_57531, MLOC_5757, MLOC_57578, MLOC_57621, MLOC_57632, MLOC_57646, MLOC_57653, MLOC_57667, MLOC_57679, MLOC_57684, MLOC_57690, MLOC_57705, MLOC_57765, MLOC_57794, MLOC_57816, MLOC_57844, MLOC_57868, MLOC_57871, MLOC_57909, MLOC_57925,
MLOC_57966, MLOC_57974, MLOC_58027, MLOC_5805, MLOC_58086, MLOC_58115, MLOC_58140, MLOC_5821, MLOC_58262, MLOC_58279, MLOC_58280, MLOC_58320, MLOC_58322, MLOC_58337, MLOC_58342, MLOC_58359, MLOC_5838, MLOC_58386, MLOC_58430, MLOC_5844, MLOC_58445, MLOC_58450, MLOC_58470, MLOC_58480, MLOC_58500,
MLOC_58519, MLOC_5853, MLOC_5855, MLOC_58581, MLOC_5859, MLOC_58603, MLOC_58616, MLOC_58678, MLOC_58679, MLOC_58721, MLOC_58722, MLOC_58751, MLOC_58769, MLOC_58803, MLOC_58816, MLOC_5883, MLOC_58835, MLOC_58863, MLOC_58892, MLOC_5891, MLOC_58940, MLOC_58983, MLOC_59002, MLOC_59028, MLOC_59030,
MLOC_59075, MLOC_5912, MLOC_59158, MLOC_59233, MLOC_5926, MLOC_59269, MLOC_5928, MLOC_59285, MLOC_59304, MLOC_59358, MLOC_59382, MLOC_5941, MLOC_59450, MLOC_59451, MLOC_59493, MLOC_59533, MLOC_59542, MLOC_59556, MLOC_59570, MLOC_59582, MLOC_59596, MLOC_5960, MLOC_59608, MLOC_59629, MLOC_59638,
MLOC_59726, MLOC_59731, MLOC_59736, MLOC_59747, MLOC_59749, MLOC_59788, MLOC_59796, MLOC_59804, MLOC_59831, MLOC_59849, MLOC_59869, MLOC_59894, MLOC_59905, MLOC_5992, MLOC_59943, MLOC_59949, MLOC_59956, MLOC_59970, MLOC_59994, MLOC_60037, MLOC_60053, MLOC_60056, MLOC_60059, MLOC_60091, MLOC_60118,
MLOC_6017, MLOC_60173, MLOC_60179, MLOC_60208, MLOC_60247, MLOC_60251, MLOC_60257, MLOC_60279, MLOC_60312, MLOC_6034, MLOC_60371, MLOC_60372, MLOC_60374, MLOC_6039, MLOC_60410, MLOC_60423, MLOC_60497, MLOC_60517, MLOC_60529, MLOC_60621, MLOC_60656, MLOC_60701, MLOC_60759, MLOC_60842, MLOC_60881,
MLOC_60889, MLOC_6092, MLOC_6095, MLOC_61019, MLOC_61020, MLOC_61026, MLOC_61037, MLOC_61052, MLOC_61078, MLOC_61098, MLOC_61131, MLOC_61175, MLOC_61177, MLOC_61197, MLOC_61207, MLOC_6121, MLOC_6122, MLOC_61224, MLOC_61260, MLOC_61272, MLOC_61284, MLOC_61321, MLOC_61352, MLOC_61356, MLOC_61357,
MLOC_61361, MLOC_61375, MLOC_61406, MLOC_61417, MLOC_61437, MLOC_61463, MLOC_61496, MLOC_61502, MLOC_6152, MLOC_61526, MLOC_61533, MLOC_6154, MLOC_61547, MLOC_61652, MLOC_61676, MLOC_61696, MLOC_61730, MLOC_61738, MLOC_61783, MLOC_61811, MLOC_61904, MLOC_61941, MLOC_61942, MLOC_61947, MLOC_6195,
MLOC_61958, MLOC_61974, MLOC_62044, MLOC_62051, MLOC_62056, MLOC_62143, MLOC_62151, MLOC_62185, MLOC_62211, MLOC_6227, MLOC_62277, MLOC_62278, MLOC_62285, MLOC_62302, MLOC_62307, MLOC_62319, MLOC_62335, MLOC_62353, MLOC_62359, MLOC_6237, MLOC_62371, MLOC_62389, MLOC_62397, MLOC_62444, MLOC_62482,
MLOC_62491, MLOC_62506, MLOC_62584, MLOC_62611, MLOC_62630, MLOC_62631, MLOC_62632, MLOC_62638, MLOC_6266, MLOC_62671, MLOC_62710, MLOC_62730, MLOC_62785, MLOC_62861, MLOC_62885, MLOC_62925, MLOC_62970, MLOC_6300, MLOC_63012, MLOC_63026, MLOC_6305, MLOC_63060, MLOC_63065, MLOC_63087, MLOC_6311,
MLOC_63125, MLOC_63142, MLOC_63196, MLOC_63252, MLOC_63257, MLOC_63263, MLOC_63270, MLOC_63301, MLOC_6337, MLOC_634, MLOC_6341, MLOC_63427, MLOC_63480, MLOC_63529, MLOC_63530, MLOC_63538, MLOC_63595, MLOC_63627, MLOC_63636, MLOC_63669, MLOC_63672, MLOC_63674, MLOC_63683, MLOC_63726, MLOC_63764,
MLOC_63798, MLOC_63812, MLOC_63819, MLOC_63844, MLOC_63866, MLOC_63872, MLOC_63880, MLOC_63893, MLOC_63935, MLOC_63963, MLOC_64008, MLOC_64014, MLOC_64023, MLOC_64043, MLOC_64056, MLOC_6407, MLOC_64084, MLOC_64087, MLOC_64103, MLOC_64166, MLOC_64229, MLOC_64307, MLOC_6432, MLOC_64344, MLOC_64351,
MLOC_64362, MLOC_64370, MLOC_64377, MLOC_64400, MLOC_64407, MLOC_64484, MLOC_64498, MLOC_64502, MLOC_64514, MLOC_64521, MLOC_64574, MLOC_64576, MLOC_64614, MLOC_64636, MLOC_64654, MLOC_64669, MLOC_64699, MLOC_64716, MLOC_64720, MLOC_64731, MLOC_64744, MLOC_64793, MLOC_64821, MLOC_64841, MLOC_64857,
MLOC_64859, MLOC_64943, MLOC_64998, MLOC_65033, MLOC_65056, MLOC_65073, MLOC_65156, MLOC_65158, MLOC_65209, MLOC_6521, MLOC_65219, MLOC_65251, MLOC_65279, MLOC_65292, MLOC_65297, MLOC_65308, MLOC_65317, MLOC_65318, MLOC_6532, MLOC_65356, MLOC_65358, MLOC_65361, MLOC_65382, MLOC_65394, MLOC_65456,
MLOC_65471, MLOC_65475, MLOC_65595, MLOC_65636, MLOC_65658, MLOC_65675, MLOC_65684, MLOC_65693, MLOC_65709, MLOC_65712, MLOC_65725, MLOC_65771, MLOC_65794, MLOC_65833, MLOC_65844, MLOC_6586, MLOC_65865, MLOC_65881, MLOC_65928, MLOC_65947, MLOC_65975, MLOC_65989, MLOC_65999, MLOC_66007, MLOC_66048,
MLOC_66049, MLOC_66068, MLOC_66071, MLOC_66121, MLOC_66130, MLOC_66147, MLOC_66152, MLOC_66189, MLOC_6620, MLOC_66223, MLOC_66232, MLOC_66309, MLOC_66327, MLOC_66345, MLOC_66360, MLOC_66385, MLOC_66427, MLOC_66440, MLOC_66476, MLOC_6651, MLOC_66534, MLOC_66578, MLOC_66627, MLOC_66662, MLOC_66740,
MLOC_66741, MLOC_66753, MLOC_6677, MLOC_66843, MLOC_66846, MLOC_66883, MLOC_66892, MLOC_66909, MLOC_66953, MLOC_66962, MLOC_66980, MLOC_67052, MLOC_6711, MLOC_6714, MLOC_67141, MLOC_67149, MLOC_67169, MLOC_67175, MLOC_67187, MLOC_67201, MLOC_67219, MLOC_67220, MLOC_6725, MLOC_67250, MLOC_67349,
MLOC_6736, MLOC_67366, MLOC_67423, MLOC_67445, MLOC_67450, MLOC_67474, MLOC_67482, MLOC_67500, MLOC_67513, MLOC_67573, MLOC_67589, MLOC_67596, MLOC_67604, MLOC_6762, MLOC_67639, MLOC_6767, MLOC_67715, MLOC_67756, MLOC_67799, MLOC_67845, MLOC_67856, MLOC_67858, MLOC_67865, MLOC_67890, MLOC_68051,
MLOC_68062, MLOC_68104, MLOC_68121, MLOC_6813, MLOC_68142, MLOC_68151, MLOC_68168, MLOC_68197, MLOC_68238, MLOC_68251, MLOC_68274, MLOC_68294, MLOC_68300, MLOC_68317, MLOC_68360, MLOC_68371, MLOC_68405, MLOC_68424, MLOC_68426, MLOC_68468, MLOC_68471, MLOC_68482, MLOC_68489, MLOC_68623, MLOC_68657,
MLOC_68678, MLOC_68732, MLOC_68747, MLOC_6875, MLOC_68759, MLOC_68829, MLOC_68932, MLOC_68948, MLOC_6897, MLOC_68973, MLOC_68982, MLOC_68983, MLOC_69004, MLOC_69035, MLOC_69133, MLOC_69163, MLOC_69175, MLOC_69212, MLOC_69224, MLOC_69244, MLOC_69248, MLOC_6928, MLOC_69281, MLOC_69284, MLOC_69325,
MLOC_69326, MLOC_69328, MLOC_69330, MLOC_69401, MLOC_6943, MLOC_69441, MLOC_69453, MLOC_69460, MLOC_69486, MLOC_69563, MLOC_69570, MLOC_69574, MLOC_69616, MLOC_69617, MLOC_69623, MLOC_69645, MLOC_69653, MLOC_69661, MLOC_69663, MLOC_69732, MLOC_69740, MLOC_69748, MLOC_69800, MLOC_69831, MLOC_69861,
MLOC_69871, MLOC_69905, MLOC_69909, MLOC_69940, MLOC_69973, MLOC_69992, MLOC_69996, MLOC_69997, MLOC_70022, MLOC_7003, MLOC_70032, MLOC_70055, MLOC_70063, MLOC_70089, MLOC_70092, MLOC_70097, MLOC_70101, MLOC_70104, MLOC_7013, MLOC_70132, MLOC_70133, MLOC_70140, MLOC_70152, MLOC_70161, MLOC_70201,
MLOC_70215, MLOC_70285, MLOC_70291, MLOC_70341, MLOC_7047, MLOC_70487, MLOC_70506, MLOC_70520, MLOC_70534, MLOC_7056, MLOC_7058, MLOC_70606, MLOC_70674, MLOC_70676, MLOC_70688, MLOC_70691, MLOC_70713, MLOC_70751, MLOC_70831, MLOC_70839, MLOC_70896, MLOC_70897, MLOC_70900, MLOC_70902, MLOC_70922,
MLOC_70936, MLOC_71008, MLOC_71010, MLOC_71041, MLOC_71086, MLOC_7109, MLOC_7111, MLOC_71114, MLOC_71123, MLOC_71132, MLOC_71157, MLOC_71158, MLOC_71161, MLOC_71195, MLOC_71202, MLOC_71218, MLOC_71281, MLOC_71318, MLOC_71329, MLOC_71386, MLOC_71395, MLOC_71436, MLOC_71470, MLOC_7148, MLOC_71490,
MLOC_71517, MLOC_71556, MLOC_71561, MLOC_71569, MLOC_71633, MLOC_71650, MLOC_7168, MLOC_71683, MLOC_71727, MLOC_71762, MLOC_71764, MLOC_71778, MLOC_71818, MLOC_71846, MLOC_71878, MLOC_71897, MLOC_71910, MLOC_71922, MLOC_71929, MLOC_7194, MLOC_71964, MLOC_72127, MLOC_72136, MLOC_72162, MLOC_72166,
MLOC_72170, MLOC_72172, MLOC_72188, MLOC_72191, MLOC_72208, MLOC_72239, MLOC_72249, MLOC_72278, MLOC_72332, MLOC_72357, MLOC_72365, MLOC_72417, MLOC_7243, MLOC_72436, MLOC_72439, MLOC_72499, MLOC_72552, MLOC_72572, MLOC_72595, MLOC_72624, MLOC_72630, MLOC_72648, MLOC_72728, MLOC_72730, MLOC_72735,
MLOC_72777, MLOC_72842, MLOC_72875, MLOC_72918, MLOC_72941, MLOC_72942, MLOC_72962, MLOC_73012, MLOC_73040, MLOC_73105, MLOC_73138, MLOC_73145, MLOC_73163, MLOC_73166, MLOC_73232, MLOC_73275, MLOC_73331, MLOC_73353, MLOC_73368, MLOC_73405, MLOC_73438, MLOC_73477, MLOC_73489, MLOC_73507, MLOC_73530,
MLOC_73533, MLOC_73563, MLOC_73572, MLOC_73576, MLOC_73618, MLOC_73623, MLOC_73711, MLOC_73738, MLOC_73751, MLOC_73759, MLOC_73768, MLOC_73843, MLOC_73858, MLOC_73859, MLOC_73860, MLOC_73868, MLOC_73965, MLOC_73966, MLOC_73983, MLOC_7399, MLOC_74006, MLOC_7401, MLOC_74018, MLOC_74064, MLOC_74066,
MLOC_7408, MLOC_74117, MLOC_74122, MLOC_74127, MLOC_74167, MLOC_7419, MLOC_7424, MLOC_74244, MLOC_74266, MLOC_74268, MLOC_74301, MLOC_74314, MLOC_74329, MLOC_7435, MLOC_74461, MLOC_74477, MLOC_74492, MLOC_74537, MLOC_74565, MLOC_74596, MLOC_74662, MLOC_74684, MLOC_74711, MLOC_74744, MLOC_74778,
MLOC_74780, MLOC_74785, MLOC_74792, MLOC_74801, MLOC_74810, MLOC_74829, MLOC_74840, MLOC_74862, MLOC_74917, MLOC_7493, MLOC_74955, MLOC_74959, MLOC_74972, MLOC_74973, MLOC_74974, MLOC_75001, MLOC_75008, MLOC_75047, MLOC_75083, MLOC_75153, MLOC_75176, MLOC_75184, MLOC_75200, MLOC_75206, MLOC_75225,
MLOC_75255, MLOC_75288, MLOC_75294, MLOC_7530, MLOC_75364, MLOC_75365, MLOC_75367, MLOC_75385, MLOC_75500, MLOC_75510, MLOC_75540, MLOC_75541, MLOC_75605, MLOC_75620, MLOC_75625, MLOC_75643, MLOC_75658, MLOC_75668, MLOC_7568, MLOC_75720, MLOC_7576, MLOC_75769, MLOC_75774, MLOC_75864, MLOC_75868,
MLOC_75925, MLOC_76025, MLOC_76026, MLOC_76035, MLOC_76038, MLOC_76041, MLOC_7605, MLOC_76054, MLOC_7606, MLOC_76100, MLOC_76181, MLOC_76224, MLOC_76229, MLOC_76243, MLOC_76250, MLOC_7632, MLOC_76365, MLOC_76396, MLOC_76419, MLOC_76431, MLOC_76454, MLOC_76499, MLOC_76539, MLOC_7654, MLOC_76550,
MLOC_76560, MLOC_76561, MLOC_7661, MLOC_76661, MLOC_76682, MLOC_76695, MLOC_76696, MLOC_76729, MLOC_76734, MLOC_76752, MLOC_76883, MLOC_7690, MLOC_7692, MLOC_76983, MLOC_77004, MLOC_77037, MLOC_77090, MLOC_77140, MLOC_77216, MLOC_77253, MLOC_7736, MLOC_7742, MLOC_77428, MLOC_77480, MLOC_77499,
MLOC_77553, MLOC_77591, MLOC_77652, MLOC_77670, MLOC_77713, MLOC_7773, MLOC_77796, MLOC_7780, MLOC_77814, MLOC_7785, MLOC_77879, MLOC_77898, MLOC_77923, MLOC_77958, MLOC_7800, MLOC_78015, MLOC_78051, MLOC_78052, MLOC_78113, MLOC_78154, MLOC_78209, MLOC_78236, MLOC_78253, MLOC_78293, MLOC_78390,
MLOC_78394, MLOC_7840, MLOC_78515, MLOC_78638, MLOC_78658, MLOC_78707, MLOC_78748, MLOC_78750, MLOC_78779, MLOC_78804, MLOC_78807, MLOC_7882, MLOC_79048, MLOC_79081, MLOC_79153, MLOC_79236, MLOC_79239, MLOC_7930, MLOC_79338, MLOC_79342, MLOC_79354, MLOC_79411, MLOC_79420, MLOC_7943, MLOC_79473,
MLOC_79518, MLOC_79574, MLOC_79576, MLOC_79585, MLOC_79590, MLOC_79642, MLOC_79649, MLOC_79654, MLOC_7974, MLOC_79952, MLOC_80020, MLOC_80065, MLOC_80105, MLOC_8012, MLOC_80177, MLOC_80258, MLOC_80320, MLOC_8037, MLOC_80387, MLOC_80395, MLOC_80402, MLOC_80432, MLOC_80455, MLOC_80578, MLOC_80598,
MLOC_80679, MLOC_80782, MLOC_80801, MLOC_8081, MLOC_80821, MLOC_80857, MLOC_80871, MLOC_8093, MLOC_80984, MLOC_80996, MLOC_80997, MLOC_8100, MLOC_81045, MLOC_81087, MLOC_8113, MLOC_81154, MLOC_81194, MLOC_81256, MLOC_81367, MLOC_81371, MLOC_81380, MLOC_81382, MLOC_81459, MLOC_81464, MLOC_81494,
MLOC_8150, MLOC_81525, MLOC_81592, MLOC_81614, MLOC_81644, MLOC_81693, MLOC_81723, MLOC_8174, MLOC_81757, MLOC_81801, MLOC_81866, MLOC_81956, MLOC_81961, MLOC_81993, MLOC_82045, MLOC_82113, MLOC_8239, MLOC_8340, MLOC_8405, MLOC_841, MLOC_8436, MLOC_8485, MLOC_8550, MLOC_8595, MLOC_8598,
MLOC_875, MLOC_8796, MLOC_887, MLOC_8892, MLOC_8899, MLOC_9039, MLOC_91, MLOC_9122, MLOC_9183, MLOC_9200, MLOC_9727, MLOC_9768, MLOC_9826, MLOC_9850, MLOC_9890, MLOC_9945, MLOC_9949, MLOC_9950, MLOC_9998
